Tetrahydrofolate interconversion in Tenacibaculum jejuense

Class: One-carbon metabolism. Proteins placed by automatic annotation (unreviewed entries).

Member: glycine hydroxymethyltransferase (EC 2.1.2.1). Genes: glyA (TJEJU_2374, A0A238UA50)
  (6R)-5,10-methylene-5,6,7,8-tetrahydrofolate + glycine + H2O = (6S)-5,6,7,8-tetrahydrofolate + L-serine [RHEA:15481]
Member: methylenetetrahydrofolate reductase (NADH) (EC 1.5.1.54); methylenetetrahydrofolate reductase [NAD(P)H] (EC 1.5.1.20). Genes: TJEJU_3512 (A0A238UDR1)
  (6S)-5-methyl-5,6,7,8-tetrahydrofolate + NAD(+) = (6R)-5,10-methylene-5,6,7,8-tetrahydrofolate + NADH + H(+) [RHEA:19821]
Member: methylenetetrahydrofolate dehydrogenase (NADP(+)) (EC 1.5.1.5); methenyltetrahydrofolate cyclohydrolase (EC 3.5.4.9). Genes: folD (TJEJU_2438, A0A238UA90)
  (6R)-5,10-methylene-5,6,7,8-tetrahydrofolate + NADP(+) = (6R)-5,10-methenyltetrahydrofolate + NADPH [RHEA:22812]
  (6R)-5,10-methenyltetrahydrofolate + H2O = (6R)-10-formyltetrahydrofolate + H(+) [RHEA:23700]
